# Base excision repair - Candidatus Liberibacter americanus
KEGG pathway lar03410
Organism: Candidatus Liberibacter americanus (Prokaryotes > Bacteria > Alphaproteobacteria > Liberibacter)
Derived from the reference map by orthology, which does not show that the pathway is active here.
Class: Genetic Information Processing > Replication and repair

Genes:
  nth (lam_307): endonuclease III [K10773; EC 3.2.2.-, 4.2.99.18]
  ung (lam_705): Uracil DNA glycosylase [K03648; EC 3.2.2.27]
  nei (lam_1047): Formamidopyrimidine-DNA glycosylase [K10563; EC 3.2.2.23, 4.2.99.18]
  tag (lam_198): 3-Methyladenine DNA glycosylase [K01246; EC 3.2.2.20]
  lam_215: Uracil-DNA glycosylase [K21929; EC 3.2.2.27]
  xthA (lam_880): Exonuclease III [K01142; EC 3.1.11.2]
  recJ (lam_540): Single-stranded DNA-specific exonuclease [K07462; EC 3.1.-.-]
  lig (lam_790): NAD-dependent DNA ligase [K01972; EC 6.5.1.2]
